# Pentose and glucuronate interconversions - Serratia symbiotica
KEGG pathway ssz00040
Organism: Serratia symbiotica (Prokaryotes > Bacteria > Enterobacteria > Serratia)
Projected from a reference pathway through KEGG orthologs, so not all of it need apply to this organism.
Class: Metabolism > Carbohydrate metabolism

[Reactions]
  UDP-glucose <=> UDP-glucuronate. UDP-glucose + H2O + 2 NAD+ <=> UDP-glucuronate + 2 NADH + 2 H+ (R00286, EC 1.1.1.22). Catalysed by UDPglucose 6-dehydrogenase: ugd (SCc_335).
  D-Glucose 1-phosphate => UDP-glucose. UTP + D-Glucose 1-phosphate <=> Diphosphate + UDP-glucose (R00289, EC 2.7.7.9). Catalysed by UTP--glucose-1-phosphate uridylyltransferase: galU (SCc_334).
  D-Ribulose 5-phosphate <=> D-Xylulose 5-phosphate (R01529, EC 5.1.3.1). Catalysed by ribulose-phosphate 3-epimerase: rpe (SCc_636).

[Compounds on the reference map, across all species]
Pyruvate; 2-Oxoglutarate; UDP-glucose; D-Glucose 1-phosphate; Glycerone phosphate; Glycerol; UDP-glucuronate; D-Xylose; D-Glucuronate; D-Ribulose 5-phosphate; 2-Dehydro-3-deoxy-D-gluconate; D-Arabinose; D-Xylulose 5-phosphate; L-Arabinose; Glycolaldehyde; D-Ribulose; D-Xylulose; L-Xylulose; D-Galacturonate; Xylitol; 2,5-Dioxopentanoate; Pectate; Ribitol; D-Lyxose; D-Xylonate; L-Ribulose; D-Mannonate; L-Arabitol; D-Tagaturonate; 3-Dehydro-L-gulonate; Pectin; CDP-ribitol; L-Gulonate; D-Altronate; D-Fructuronate; D-Ribitol 5-phosphate; L-Ribulose 5-phosphate; L-Lyxose; D-Arabitol; D-Xylonolactone; Digalacturonate; L-Glyceraldehyde; D-Xylono-1,4-lactone; beta-D-Glucuronoside; L-Xylulose 5-phosphate; 2-Dehydro-3-deoxy-D-xylonate; 5-Dehydro-4-deoxy-D-glucuronate; (4S)-4,6-Dihydroxy-2,5-dioxohexanoate; (4R,5S)-4,5,6-Trihydroxy-2,3-dioxohexanoate; D-Glucuronate 1-phosphate; L-Xylonate; L-Lyxonate; 4-(4-Deoxy-alpha-D-gluc-4-enuronosyl)-D-galacturonate; L-Xylulose 1-phosphate; 3-Dehydro-L-gulonate 6-phosphate; L-Galactonate; 2-Dehydro-3-deoxy-L-galactonate; D-Ribulose 1-phosphate; 4-Deoxy-L-threo-hex-4-enopyranuronate

[Related pathways]
  Glycolysis / Gluconeogenesis; Citrate cycle (TCA cycle); Pentose phosphate pathway; Galactose metabolism; Ascorbate and aldarate metabolism; Amino sugar and nucleotide sugar metabolism; Glycerolipid metabolism; Inositol phosphate metabolism; Riboflavin metabolism
